RNA processing > RNA export > TREX-2 ribonucleoparticle (RNP) trafficking complex > component PCID2/Thp1
Glycine max, MapMan bin assignment (MapMan store resource 533)

Identifier: 16.3.3.2
Parent bin: RNA processing > RNA export > TREX-2 ribonucleoparticle (RNP) trafficking complex

Genes assigned to this bin (2):
- LOC100781018 (enhanced ethylene response protein 5)
- LOC100795595 (enhanced ethylene response protein 5)
